Pathway: Two-component system - Tolypothrix sp. PCC 7910
KEGG pathway toq02020
Organism: Tolypothrix sp. PCC 7910 (Prokaryotes > Bacteria > Cyanobacteriota > Tolypothrix)
Genes are placed on KEGG's reference pathway by orthology. The organism may not use every step.
Class: Environmental Information Processing > Signal transduction

Two-component signal transduction systems enable bacteria to sense, respond, and adapt to changes in their environment or in their intracellular state. Each two-component system consists of a sensor protein-histidine kinase (HK) and a response regulator (RR). In the prototypical two-component pathway, the sensor HK phosphorylates its own conserved His residue in response to a signal(s) in the environment. Subsequently, the phosphoryl group of HK is transferred onto a specific Asp residue on the RR. The activated RR can then effect changes in cellular physiology, often by regulating gene expression. Two-component pathways thus often enable cells to sense and respond to stimuli by inducing changes in transcription.

[Interactions and regulation (reference wiring, genes placed by orthology)]
Orthophosphate is linked to HCG51_15135 [phoR] (relation type not given).
HCG51_15135 [phoR] activates HCG51_15130 [phoB] and HCG51_03065 [phoB1]/HCG51_06390 [phoB1]/HCG51_22060 [phoB1] by phosphorylation.
HCG51_03065 [phoB1]/HCG51_06390 [phoB1]/HCG51_22060 [phoB1] induces expression of HCG51_10485 [phoD] group (HCG51_10485 [phoD], HCG51_11055 [phoD], HCG51_17285 [phoD], HCG51_22850 [phoD]).
Copper is linked to HCG51_09955 [cusS] (relation type not given).
Potassium cation activates HCG51_18675 [kdpD].
Manganese is linked to HCG51_20415 [manS] (relation type not given).
HCG51_20415 [manS] activates HCG51_08955 [manR] by phosphorylation.
HCG51_05110 [nblS] activates HCG51_16110 [nblR] by phosphorylation.
HCG51_13430 [sasA] activates HCG51_31905 [rpaA] by phosphorylation.
Hydrogen is linked to the complex of HCG51_23080 [hupU]/HCG51_30290 [hupU] + HCG51_23085 [hupV]/HCG51_30295 [hupV] (relation type not given).
HCG51_14070 [pilJ]/HCG51_12610 [pilJ] activates HCG51_14085 [pilG] and HCG51_14080 [pilH] by phosphorylation.
The complex of HCG51_26675 [cheA] + HCG51_26690 [mcp] + HCG51_14075 [cheW]/HCG51_26685 [cheW] activates HCG51_08200 [cheB] group (HCG51_08200 [cheB], HCG51_15220 [cheB], HCG51_26700 [cheB], HCG51_08380 [cheBR]) by phosphorylation.
HCG51_08200 [cheB] group inhibits HCG51_26690 [mcp] by demethylation.
HCG51_08195 [cheR]/HCG51_26705 [cheR]/HCG51_08380 [cheBR] activates HCG51_26690 [mcp] by methylation.
The complex of HCG51_00275 [pixI]/HCG51_10075 [pixI] + HCG51_00280 [pixJ] group (HCG51_00280 [pixJ], HCG51_09265 [pixJ], HCG51_10080 [pixJ], HCG51_12610 [pilJ]) + HCG51_00285 [pixL]/HCG51_10085 [pixL] activates HCG51_00265 [pixG] group (HCG51_00265 [pixG], HCG51_02580 [pixG], HCG51_10065 [pixG], HCG51_16800 [pixG], HCG51_18165 [pixG], HCG51_20280 [pixG]) and HCG51_00270 [pixH] group (HCG51_00270 [pixH], HCG51_02575 [pixH], HCG51_10070 [pixH], HCG51_18170 [pixH]) by phosphorylation.
The complex of HCG51_27640 [wspA] + HCG51_27650 [wspB]/HCG51_27635 [wspD] + HCG51_27630 [wspE] activates HCG51_27625 [wspF] by phosphorylation.
HCG51_27625 [wspF] inhibits HCG51_27640 [wspA] by demethylation.
HCG51_02110 [cph1] group (HCG51_02110 [cph1], HCG51_20500 [cph1], HCG51_27500 [cph1], HCG51_28525 [cph1]) activates HCG51_20495 [rcp1] by phosphorylation.
HCG51_27645 [wspC] activates HCG51_27640 [wspA] by methylation.

[Genes]
HCG51_15135: histidine kinase [K07636; EC 2.7.13.3]
HCG51_15130: response regulator transcription factor [K07657]
HCG51_03065: response regulator [K07658]
HCG51_06390: response regulator transcription factor [K07658]
HCG51_22060: response regulator [K07658]
HCG51_10485: alkaline phosphatase [K01113; EC 3.1.3.1]
HCG51_11055: alkaline phosphatase [K01113; EC 3.1.3.1]
HCG51_17285: alkaline phosphatase [K01113; EC 3.1.3.1]
HCG51_22850: alkaline phosphatase [K01113; EC 3.1.3.1]
HCG51_01790: phosphate ABC transporter substrate-binding protein [K02040]
HCG51_04140: PstS family phosphate ABC transporter substrate-binding protein [K02040]
pstS (HCG51_09850): phosphate ABC transporter substrate-binding protein PstS [K02040]
HCG51_15030: PstS family phosphate ABC transporter substrate-binding protein [K02040]
HCG51_15035: PstS family phosphate ABC transporter substrate-binding protein [K02040]
HCG51_17700: PstS family phosphate ABC transporter substrate-binding protein [K02040]
HCG51_23650: solute-binding protein [K02040]
HCG51_33875: phosphate ABC transporter substrate-binding protein [K02040]
HCG51_00420: efflux RND transporter periplasmic adaptor subunit [K07799]
HCG51_00415: efflux RND transporter permease subunit [K07788]
HCG51_09955: HAMP domain-containing protein [K07644; EC 2.7.13.3]
HCG51_18675: sensor histidine kinase KdpD [K07646; EC 2.7.13.3]
kdpA (HCG51_23865): potassium-transporting ATPase subunit A [K01546]
kdpA (HCG51_33580): potassium-transporting ATPase subunit A [K01546]
kdpB (HCG51_23860): potassium-transporting ATPase subunit KdpB [K01547; EC 7.2.2.6]
kdpB (HCG51_33575): potassium-transporting ATPase subunit KdpB [K01547; EC 7.2.2.6]
kdpC (HCG51_23850): K(+)-transporting ATPase subunit C [K01548]
kdpC (HCG51_33565): K(+)-transporting ATPase subunit C [K01548]
HCG51_33850: heme A synthase [K02259; EC 1.17.99.9]
dnaA (HCG51_26095): chromosomal replication initiator protein DnaA [K02313]
HCG51_20415: sensor histidine kinase [K11520; EC 2.7.13.3]
HCG51_08955: response regulator transcription factor [K11521]
HCG51_05110: HAMP domain-containing protein [K07769; EC 2.7.13.3]
HCG51_16110: response regulator transcription factor [K11332]
HCG51_13430: histidine kinase [K08479; EC 2.7.13.3]
HCG51_31905: response regulator transcription factor [K10697]
HCG51_13575: response regulator transcription factor [K11329]
HCG51_02345: bifunctional lysylphosphatidylglycerol flippase/synthetase MprF [K14205; EC 2.3.2.3]
HCG51_07900: M15 family metallopeptidase [K08641; EC 3.4.13.22]
HCG51_23885: D-alanyl-D-alanine dipeptidase [K08641; EC 3.4.13.22]
HCG51_01035: D-alanyl-D-alanine carboxypeptidase [K07260; EC 3.4.17.14]
HCG51_18465: M15 family metallopeptidase [K07260; EC 3.4.17.14]
HCG51_05320: NAD-dependent malic enzyme [K00027; EC 1.1.1.38]
HCG51_22585: OFA family MFS transporter [K08177]
HCG51_19360: fatty acid desaturase [K10255; EC 1.14.19.23, 1.14.19.45]
HCG51_21985: P-II family nitrogen regulator [K04751]
glnA (HCG51_01740): type I glutamate--ammonia ligase [K01915; EC 6.3.1.2]
HCG51_21820: prepilin-type N-terminal cleavage/methylation domain-containing protein [K02650]
HCG51_23080: hydrogenase small subunit [K23548; EC 1.12.99.6]
HCG51_30290: hydrogenase small subunit [K23548; EC 1.12.99.6]
HCG51_23085: nickel-dependent hydrogenase large subunit [K23549; EC 1.12.99.6]
HCG51_30295: nickel-dependent hydrogenase large subunit [K23549; EC 1.12.99.6]
HCG51_08195: protein-glutamate O-methyltransferase CheR [K00575; EC 2.1.1.80]
HCG51_26705: protein-glutamate O-methyltransferase CheR [K00575; EC 2.1.1.80]
HCG51_08380: response regulator [K13924; EC 2.1.1.80, 3.1.1.61]
HCG51_26690: methyl-accepting chemotaxis protein [K03406]
HCG51_14075: purine-binding chemotaxis protein CheW [K03408]
HCG51_26685: purine-binding chemotaxis protein CheW [K03408]
HCG51_26675: chemotaxis protein CheA [K03407; EC 2.7.13.3]
HCG51_08200: chemotaxis protein CheB [K03412; EC 3.1.1.61, 3.5.1.44]
HCG51_15220: chemotaxis protein CheB [K03412; EC 3.1.1.61, 3.5.1.44]
HCG51_26700: chemotaxis response regulator protein-glutamate methylesterase [K03412; EC 3.1.1.61, 3.5.1.44]
HCG51_14070: HAMP domain-containing protein [K02660]
HCG51_14085: response regulator [K02657]
HCG51_14080: response regulator [K02658]
HCG51_00280: GAF domain-containing protein [K11525]
HCG51_09265: GAF domain-containing protein [K11525]
HCG51_10080: GAF domain-containing protein [K11525]
HCG51_12610: HAMP domain-containing protein [K02660, K11525]
HCG51_00275: purine-binding chemotaxis protein CheW [K11524]
HCG51_10075: purine-binding chemotaxis protein CheW [K11524]
HCG51_00285: hybrid sensor histidine kinase/response regulator [K11526]
HCG51_10085: response regulator [K11526]
HCG51_00265: response regulator [K11522]
HCG51_02580: response regulator [K11522]
HCG51_10065: response regulator [K11522]
HCG51_16800: response regulator [K11522]
HCG51_18165: response regulator [K11522]
HCG51_20280: response regulator [K11522]
HCG51_00270: response regulator [K11523]
HCG51_02575: response regulator [K11523]
HCG51_10070: response regulator [K11523]
HCG51_18170: response regulator [K11523]
HCG51_27645: chemotaxis protein [K13486]
HCG51_27640: methyl-accepting chemotaxis protein [K13487]
HCG51_27650: purine-binding chemotaxis protein CheW [K13488]
HCG51_27635: chemotaxis protein CheW [K13489]
HCG51_27630: hybrid sensor histidine kinase/response regulator [K13490]
HCG51_27625: chemotaxis response regulator protein-glutamate methylesterase [K13491; EC 3.1.1.61]
HCG51_02110: GAF domain-containing protein [K11354; EC 2.7.13.3]
HCG51_20500: GAF domain-containing protein [K11354; EC 2.7.13.3]
HCG51_27500: GAF domain-containing protein [K11354; EC 2.7.13.3]
HCG51_28525: response regulator [K11354; EC 2.7.13.3]
HCG51_20495: response regulator [K11355]
HCG51_17125: cyclic nucleotide-binding domain-containing protein [K10914]
HCG51_17415: Crp/Fnr family transcriptional regulator [K10914]
HCG51_22940: Crp/Fnr family transcriptional regulator [K10914]
HCG51_27695: Crp/Fnr family transcriptional regulator [K10914]
glsA (HCG51_00555): glutaminase A [K01425; EC 3.5.1.2]
glsA (HCG51_25685): glutaminase A [K01425; EC 3.5.1.2]
HCG51_28135: GAF domain-containing sensor histidine kinase [K11356; EC 2.7.13.3]
HCG51_06175: sugar ABC transporter substrate-binding protein [K01991]
HCG51_24115: polysaccharide export protein [K01991]
HCG51_06130: low molecular weight phosphotyrosine protein phosphatase [K25307; EC 3.1.3.48]
HCG51_34255: low molecular weight phosphatase family protein [K25307; EC 3.1.3.48]
wecB (HCG51_16795): UDP-N-acetylglucosamine 2-epimerase (non-hydrolyzing) [K01791; EC 5.1.3.14]

[Compounds on the reference map, across all species]
Oxygen; Orthophosphate; L-Glutamate; D-Glucose; Manganese; Oxaloacetate; Zinc cation; Succinate; L-Aspartate; L-Glutamine; Copper; Nitrite; D-Glucose 6-phosphate; Fumarate; (S)-Malate; Citrate; Acetoacetate; CO; Potassium cation; Nitrate; Hydrogen; Nickel; Magnesium cation; Ubiquinone; Nitric oxide; L-Noradrenaline; Nitrogen; L-Adrenaline; Menaquinone; L-Fucose; Trimethylamine N-oxide; Bacitracin; Tetrathionate; (3R)-3-Hydroxydodecanoyl-[acyl-carrier protein]; 2-Demethylmenaquinone; Fe-enterobactin; Vancomycin; Lead; Polymyxin B; N-(3-(S)-Hydroxybutyryl)homoserine lactone; 3-Hydroxy-palmitic acid methyl ester; Ramoplanin A2; Colistin sulfate; Fe3+; AI-2; 3',5'-Cyclic diGMP; CAI-1; 12-Methyltetradecanoic acid; cis-11-Methyl-2-dodecenoic acid; AIP-1; CSP; AIP-2; AIP-3; AIP-4; AgrD1 peptide

[Related pathways]
Oxidative phosphorylation; Photosynthesis; Peptidoglycan biosynthesis; Nitrogen metabolism; Bacterial chemotaxis; Bacterial secretion system
